Organism: Denitratisoma oestradiolicum. Proteins placed by automatic annotation (unreviewed entries).

Sub-pathway: 5-phospho-alpha-D-ribose 1-diphosphate from D-ribose 5-phosphate (route I)
Step 1 of 1: ribose-phosphate diphosphokinase (EC 2.7.6.1). Genes: prs (DENOEST_3634, A0A6S6Y087)
  D-ribose 5-phosphate + ATP = 5-phospho-alpha-D-ribose 1-diphosphate + AMP + H(+) [RHEA:15609]

Pathway: 5-phospho-alpha-D-ribose 1-diphosphate biosynthesis (metabolic intermediate biosynthesis) in Denitratisoma oestradiolicum.
